A KEGG organism pathway
Organism: Melioribacter roseus (Prokaryotes > Bacteria > Ignavibacteriota > Melioribacter)
Genes are placed on KEGG's reference pathway by orthology. The organism may not use every step.

Reaction sequence 1:
(1) Carbamoyl phosphate + L-Ornithine => L-Citrulline. Carbamoyl phosphate + L-Ornithine <=> Orthophosphate + L-Citrulline (R01398, EC 2.1.3.3). Catalysed by ornithine carbamoyltransferase: MROS_0150.
(2) L-Citrulline + L-Aspartate => N-(L-Arginino)succinate. ATP + L-Citrulline + L-Aspartate <=> AMP + Diphosphate + N-(L-Arginino)succinate (R01954, EC 6.3.4.5). Catalysed by argininosuccinate synthase: MROS_0917.
(3) N-(L-Arginino)succinate => L-Arginine + Fumarate. N-(L-Arginino)succinate <=> Fumarate + L-Arginine (R01086, EC 4.3.2.1). Catalysed by argininosuccinate lyase: MROS_0916.

Reaction sequence 2 (genes listed for only part of it):
(1) Ammonia => L-Glutamine. ATP + L-Glutamate + Ammonia <=> ADP + Orthophosphate + L-Glutamine (R00253, EC 6.3.1.2). Catalysed by glutamine synthetase: MROS_1404.
(2) L-Glutamine => Carbamoyl phosphate. 2 ATP + L-Glutamine + HCO3- + H2O <=> 2 ADP + Orthophosphate + L-Glutamate + Carbamoyl phosphate (R00575, EC 6.3.5.5). Catalysed by carbamoyl-phosphate synthase large subunit: MROS_1336; carbamoyl-phosphate synthase small subunit: MROS_1337.
(3) Carbamoyl phosphate => L-Citrulline. Reaction R01398 (MROS_0150), as in step 1 of reaction sequence 1.
(4) L-Citrulline => N-(L-Arginino)succinate. Reaction R01954 (MROS_0917), as in step 2 of reaction sequence 1.
(5) N-(L-Arginino)succinate => L-Arginine. Reaction R01086 (MROS_0916), as in step 3 of reaction sequence 1.
(6) L-Arginine => CO2 + Ammonia. Reaction R13308. No gene is listed for this step.

Reaction sequence 3 (genes listed for only part of it):
(1) L-Glutamate => N-Acetyl-L-glutamate. Acetyl-CoA + L-Glutamate <=> CoA + N-Acetyl-L-glutamate (R00259, EC 2.3.1.1). Catalysed by glutamate N-acetyltransferase / amino-acid N-acetyltransferase: MROS_0920.
(2) N-Acetyl-L-glutamate => N-Acetyl-L-glutamate 5-phosphate. ATP + N-Acetyl-L-glutamate <=> ADP + N-Acetyl-L-glutamate 5-phosphate (R02649, EC 2.7.2.8). Catalysed by acetylglutamate kinase: MROS_0919.
(3) N-Acetyl-L-glutamate 5-phosphate => N-Acetyl-L-glutamate 5-semialdehyde. N-Acetyl-L-glutamate 5-semialdehyde + Orthophosphate + NADP+ <=> N-Acetyl-L-glutamate 5-phosphate + NADPH + H+ (R03443, EC 1.2.1.38). Catalysed by N-acetyl-gamma-glutamyl-phosphate reductase: MROS_0921.
(4) N-Acetyl-L-glutamate 5-semialdehyde => N-Acetylornithine. Reaction R02283. No gene is listed for this step.
(5) N-Acetylornithine <=> L-Ornithine. N-Acetylornithine + L-Glutamate <=> L-Ornithine + N-Acetyl-L-glutamate (R02282, EC 2.3.1.35). Catalysed by glutamate N-acetyltransferase / amino-acid N-acetyltransferase: MROS_0920.

Reaction sequence 4 (genes listed for only part of it):
(1) L-Glutamate => LysW-L-glutamate. Reaction R10929. No gene is listed for this step.
(2) LysW-L-glutamate => LysW-L-glutamyl 5-phosphate. LysW-L-glutamate + ATP <=> LysW-L-glutamyl 5-phosphate + ADP (R10930, EC 2.7.2.19). Catalysed by [amino group carrier protein]-L-2-aminoadipate/L-glutamate 6-kinase: MROS_0162.
(3) LysW-L-glutamyl 5-phosphate => LysW-L-glutamate 5-semialdehyde. LysW-L-glutamyl 5-phosphate + NADPH + H+ <=> LysW-L-glutamate 5-semialdehyde + NADP+ + Orthophosphate (R10931, EC 1.2.1.106). Catalysed by [amino group carrier protein]-6-phospho-L-2-aminoadipate/5-phospho-L-glutamate reductase: MROS_0164.
(4) LysW-L-glutamate 5-semialdehyde => LysW-L-ornithine. LysW-L-glutamate 5-semialdehyde + L-Glutamate <=> LysW-L-ornithine + 2-Oxoglutarate (R10932, EC 2.6.1.-). Catalysed by [amino-group carrier protein]-gamma-(L-lysyl/L-ornithyl)-L-glutamate aminotransferase: MROS_0161.
(5) LysW-L-ornithine => L-Ornithine. Reaction R10933. No gene is listed for this step.

Further reactions:
  L-Glutamate <=> Ammonia. L-Glutamate + NAD+ + H2O <=> 2-Oxoglutarate + Ammonia + NADH + H+ (R00243, EC 1.4.1.2). Catalysed by glutamate dehydrogenase: MROS_2800.
  Ammonia <=> Carbamoyl phosphate. ATP + Ammonia + HCO3- <=> ADP + Carbamoyl phosphate + H2O (R00150, EC 2.7.2.2). Catalysed by carbamate kinase: MROS_0151.
  L-Glutamate <=> Ammonia. L-Glutamate + NADP+ + H2O <=> 2-Oxoglutarate + Ammonia + NADPH + H+ (R00248, EC 1.4.1.4). Catalysed by glutamate dehydrogenase (NADP+): MROS_2024.
  L-Glutamine => Ammonia. L-Glutamine + H2O <=> L-Glutamate + Ammonia (R00256, EC 3.5.1.2, 6.3.5.5). Catalysed by carbamoyl-phosphate synthase large subunit: MROS_1336; carbamoyl-phosphate synthase small subunit: MROS_1337; phosphoribosylformylglycinamidine synthase subunit PurQ / glutaminase: MROS_2710.
  2-Oxoglutarate => L-Glutamate. L-Alanine + 2-Oxoglutarate <=> Pyruvate + L-Glutamate (R00258, EC 2.6.1.2). Catalysed by alanine-synthesizing transaminase: MROS_2027.
  2-Oxoglutarate => L-Glutamate. L-Aspartate + 2-Oxoglutarate <=> Oxaloacetate + L-Glutamate (R00355, EC 2.6.1.1). Catalysed by aspartate aminotransferase: MROS_1373, MROS_1626.

Other genes on the map:
  MROS_0167: lysine biosynthesis protein LysW [K05826]

This pathway is Arginine biosynthesis - Melioribacter roseus.
KEGG pathway mro00220
Class: Metabolism > Amino acid metabolism

Modules complete in this genome:
  Arginine biosynthesis, ornithine => arginine (M00844)
